Biotin biosynthesis in Planotetraspora thailandica

Class: Cofactor biosynthesis. Proteins placed by automatic annotation (unreviewed entries).

Sub-pathway: 7,8-diaminononanoate from 8-amino-7-oxononanoate (SAM route)
Step 1 of 1: adenosylmethionine--8-amino-7-oxononanoate transaminase (EC 2.6.1.62). Genes: bioA (Pth03_06070, A0A8J3XWX5)
  (8S)-8-amino-7-oxononanoate + S-adenosyl-L-methionine = S-adenosyl-4-methylsulfanyl-2-oxobutanoate + (7R,8S)-7,8-diammoniononanoate [RHEA:16861]

Sub-pathway: biotin from 7,8-diaminononanoate
Step 1 of 2: dethiobiotin synthase (EC 6.3.3.3). Genes: bioD (Pth03_72950, A0A8J4DEG4)
  (7R,8S)-7,8-diammoniononanoate + CO2 + ATP = (4R,5S)-dethiobiotin + ADP + phosphate + 3 H(+) [RHEA:15805]
Step 2 of 2: biotin synthase (EC 2.8.1.6). Genes: bioB (Pth03_72940, A0A8J4DES4)
  (4R,5S)-dethiobiotin + (sulfur carrier)-SH + 2 reduced [2Fe-2S]-[ferredoxin] + 2 S-adenosyl-L-methionine = (sulfur carrier)-H + biotin + 2 5'-deoxyadenosine + 2 L-methionine + 2 oxidized [2Fe-2S]-[ferredoxin] [RHEA:22060]
